NAD(+) biosynthesis in Psychrobacter arcticus 273-4

Class: Cofactor biosynthesis. Proteins placed by automatic annotation (unreviewed entries).

Sub-pathway: iminoaspartate from L-aspartate (oxidase route)
Step 1 of 1: L-aspartate oxidase (EC 1.4.3.16). Genes: nadB (Psyc_0631, Q4FU18)
  L-aspartate + O2 = iminosuccinate + H2O2 [RHEA:25876]

Sub-pathway: nicotinate D-ribonucleotide from nicotinate
Step 1 of 1: nicotinate phosphoribosyltransferase (EC 6.3.4.21). Genes: pncB (Psyc_1293, Q4FS65)
  5-phospho-alpha-D-ribose 1-diphosphate + nicotinate + ATP + H2O = nicotinate beta-D-ribonucleotide + ADP + phosphate + diphosphate [RHEA:36163]

Sub-pathway: quinolinate from iminoaspartate
Step 1 of 1: quinolinate synthase (EC 2.5.1.72). Genes: nadA (Psyc_0632, Q4FU17)
  iminosuccinate + dihydroxyacetone phosphate = quinolinate + phosphate + 2 H2O + H(+) [RHEA:25888]

Sub-pathway: nicotinate D-ribonucleotide from quinolinate
Step 1 of 1: nicotinate-nucleotide diphosphorylase (carboxylating) (EC 2.4.2.19). Genes: nadC (Psyc_0634, Q4FU15)
  nicotinate beta-D-ribonucleotide + CO2 + diphosphate = quinolinate + 5-phospho-alpha-D-ribose 1-diphosphate + 2 H(+) [RHEA:12733]

Sub-pathway: deamido-NAD(+) from nicotinate D-ribonucleotide
Step 1 of 1: nicotinate-nucleotide adenylyltransferase (EC 2.7.7.18). Genes: nadD (Psyc_0195, Q4FV90)
  nicotinate beta-D-ribonucleotide + ATP + H(+) = deamido-NAD(+) + diphosphate [RHEA:22860]

Sub-pathway: NAD(+) from deamido-NAD(+) (L-Gln route)
Step 1 of 1: NAD(+) synthase (glutamine-hydrolyzing) (EC 6.3.5.1). Genes: nadE (Psyc_0270, Q4FV18)
  deamido-NAD(+) + L-glutamine + ATP + H2O = L-glutamate + AMP + diphosphate + NAD(+) + H(+) [RHEA:24384]
